L-threonine biosynthesis in Pontibacter fetidus

Class: Amino-acid biosynthesis. Proteins placed by automatic annotation (unreviewed entries).

Sub-pathway: L-threonine from L-aspartate
Step 1 of 5: aspartate kinase (EC 2.7.2.4). Genes: GWO68_14125 (A0A6B2H192), GWO68_10245 (A0A6B2H2G5)
  L-aspartate + ATP = 4-phospho-L-aspartate + ADP [RHEA:23776]
Step 2 of 5: aspartate-semialdehyde dehydrogenase (EC 1.2.1.11). Genes: asd (GWO68_09085, A0A6B2H7X1)
  L-aspartate 4-semialdehyde + phosphate + NADP(+) = 4-phospho-L-aspartate + NADPH + H(+) [RHEA:24284]
Step 5 of 5: threonine synthase (EC 4.2.3.1). Genes: GWO68_11850 (A0A6B2HAT0)
  O-phospho-L-homoserine + H2O = L-threonine + phosphate [RHEA:10840]

Not placed at a step:
Other members. Genes: GWO68_12545 (A0A6B2H9C9)
